Organism: Triticum dicoccoides
Source: MapMan bin assignment (PLAZA 5.0)

Component cpSRP43 (2):
- TRIDC4BG054840
- TRIDC5AG070970

Component cpSRP54 (4):
LOC119286312, LOC119286313, LOC119295464, TRIDC4BG018210

MapMan bin: Protein translocation > chloroplast > thylakoid membrane SRP insertion system > SRP43-SRP54 transit complex
Identifier: 23.1.7.3
Parent bin: Protein translocation > chloroplast > thylakoid membrane SRP insertion system
Child terms with annotated genes: Protein translocation > chloroplast > thylakoid membrane SRP insertion system > SRP43-SRP54 transit complex > component cpSRP43 (2); Protein translocation > chloroplast > thylakoid membrane SRP insertion system > SRP43-SRP54 transit complex > component cpSRP54 (4)
